LPS core biosynthesis in Bordetella genomosp. 12

Class: Bacterial outer membrane biogenesis. Proteins placed by automatic annotation (unreviewed entries).

Member: lipid IVA 3-deoxy-D-manno-octulosonic acid transferase (EC 2.4.99.12). Genes: CAL22_20465 (A0A261VEW2)
  lipid IVA (E. coli) + CMP-3-deoxy-beta-D-manno-octulosonate = alpha-Kdo-(2->6)-lipid IVA (E. coli) + CMP + H(+) [RHEA:28066]
Member: 3-deoxy-D-manno-octulosonic acid kinase (EC 2.7.1.166). Genes: kdkA (CAL22_07390, A0A261VJJ0)
  an alpha-Kdo-(2->6)-lipid IVA + ATP = a 4-O-phospho-alpha-Kdo-(2->6)-lipid IVA + ADP + H(+) [RHEA:74271]
